A KEGG organism pathway
Organism: Lathyrus oleraceus (garden pea) (Eukaryotes > Plants > Eudicots > Pea family)
Genes are placed on KEGG's reference pathway by orthology. The organism may not use every step.

Genes
- 127091629: ATP-dependent DNA helicase 2 subunit KU70 [K10884]
- 127105262: ATP-dependent DNA helicase 2 subunit KU80 [K10885]
- 127119404: DNA polymerase lambda isoform X1 [K03512; EC 2.7.7.7, 4.2.99.-]
- 127136928: DNA ligase 4 [K10777; EC 6.5.1.1]
- 127094930: DNA repair protein XRCC4 [K10886]
- 127083180: DNA repair protein RAD50 [K10866; EC 3.6.-.-]
- 127086416: double-strand break repair protein MRE11 [K10865]
- 127092060: flap endonuclease 1 [K04799; EC 3.1.-.-]

This pathway is Non-homologous end-joining - Lathyrus oleraceus (garden pea).
KEGG pathway psat03450
Class: Genetic Information Processing > Replication and repair

Nonhomologous end joining (NHEJ) eliminates DNA double-strand breaks (DSBs) by direct ligation. NHEJ involves binding of the KU heterodimer to double-stranded DNA ends, recruitment of DNA-PKcs (MRX complex in yeast), processing of ends, and recruitment of the DNA ligase IV (LIG4)-XRCC4 complex, which brings about ligation. A recent study shows that bacteria accomplish NHEJ using just two proteins (Ku and DNA ligase), whereas eukaryotes require many factors. NHEJ repairs DSBs at all stages of the cell cycle, bringing about the ligation of two DNA DSBs without the need for sequence homology, and so is error-prone.
